One subsystem of AGORA2 Noviherbaspirillum massiliense JC206, a genome-scale metabolic model of Noviherbaspirillum massiliense JC206, version 2.01: 22 reactions and 16 genes.
Reactions are grouped by the subsystem they have in other AGORA2 strains.

reaction | equation | compartment | EC | gene rule | PMID
4-amino-4-deoxychorismate synthase | chorismate + L-glutamine → 4-amino-4-deoxychorismate + L-glutamate | cytoplasm | 2.6.1.85 | Noviherbaspirillum_massiliense_JC206.RAST.CDS.161 or Noviherbaspirillum_massiliense_JC206.RAST.CDS.161 or Noviherbaspirillum_massiliense_JC206.RAST.CDS.2822 | -
4-aminobenzoate synthase | 4-amino-4-deoxychorismate → 4-Aminobenzoate + proton + Pyruvate | cytoplasm | 4.1.3.38 | Noviherbaspirillum_massiliense_JC206.RAST.CDS.2822 | -
dihydropteroate synthase | 2-Amino-4-hydroxy-6-hydroxymethyl-7,8-dihydropteridine + 4-Aminobenzoate → Dihydropteroate + Water | cytoplasm | 2.5.1.15 | Noviherbaspirillum_massiliense_JC206.RAST.CDS.2090 | -
dihydrofolate synthase | ATP + Dihydropteroate + L-glutamate → ADP + 7,8-Dihydrofolate + proton + hydrogenphosphate | cytoplasm | 6.3.2.12 | Noviherbaspirillum_massiliense_JC206.RAST.CDS.2062 and Noviherbaspirillum_massiliense_JC206.RAST.CDS.2062 | -
dihydrofolate reductase | 7,8-Dihydrofolate + Nicotinamide adenine dinucleotide phosphate ⇌ Folate + Nicotinamide adenine dinucleotide phosphate - reduced | cytoplasm | 1.5.1.3 | Noviherbaspirillum_massiliense_JC206.RAST.CDS.312 or Noviherbaspirillum_massiliense_JC206.RAST.CDS.1180 or Noviherbaspirillum_massiliense_JC206.RAST.CDS.3454 | -
Dihydrofolate Reductase | 7,8-Dihydrofolate + proton + Nicotinamide adenine dinucleotide phosphate - reduced ⇌ Nicotinamide adenine dinucleotide phosphate + 5,6,7,8-Tetrahydrofolate | cytoplasm | 1.5.1.3 | Noviherbaspirillum_massiliense_JC206.RAST.CDS.312 or Noviherbaspirillum_massiliense_JC206.RAST.CDS.1180 or Noviherbaspirillum_massiliense_JC206.RAST.CDS.3454 | -
TetrahydrofolateL-glutamate gamma-ligase (ADP-forming) | ATP + L-glutamate + 5,6,7,8-Tetrahydrofolate → ADP + proton + hydrogenphosphate + Tetrahydrofolyl-[Glu](2) | cytoplasm | 6.3.2.17 | Noviherbaspirillum_massiliense_JC206.RAST.CDS.2062 and Noviherbaspirillum_massiliense_JC206.RAST.CDS.2062 | -
Formate-Tetrahydrofolate Ligase | ATP + Formate + 5,6,7,8-Tetrahydrofolate → 10-Formyltetrahydrofolate + ADP + hydrogenphosphate | cytoplasm | 6.3.2.17 | - | -
Folylpolyglutamate Synthetase (10Fthf) | 10-Formyltetrahydrofolate + ATP + 4 L-glutamate → 10-formyltetrahydrofolate-[Glu](5) + ADP + 3 Water + proton + hydrogenphosphate | cytoplasm | 6.3.2.17 | Noviherbaspirillum_massiliense_JC206.RAST.CDS.2062 and Noviherbaspirillum_massiliense_JC206.RAST.CDS.2062 | -
formyltetrahydrofolate deformylase | 10-Formyltetrahydrofolate + Water → Formate + proton + 5,6,7,8-Tetrahydrofolate | cytoplasm | 3.5.1.10 | Noviherbaspirillum_massiliense_JC206.RAST.CDS.2143 | -
Methenyltetrahydrofolate Cyclohydrolase | Water + 5,10-Methenyltetrahydrofolate ⇌ 10-Formyltetrahydrofolate + proton | cytoplasm | 3.5.4.9 | Noviherbaspirillum_massiliense_JC206.RAST.CDS.2328 and Noviherbaspirillum_massiliense_JC206.RAST.CDS.2328 | -
dihydropteroate synthase | 2-Amino-4-hydroxy-6-hydroxymethyl-7,8-dihydropteridine diphosphate + 4-Aminobenzoate → Dihydropteroate + Diphosphate | cytoplasm | 2.5.1.15 | Noviherbaspirillum_massiliense_JC206.RAST.CDS.2090 | -
alkaline phosphatase (Dihydroneopterin) | 7,8-dihydroneopterin 3-triphosphate(4-) + 3 Water → Dihydroneopterin + 2 proton + 3 hydrogenphosphate | cytoplasm | 3.1.3.1 | Noviherbaspirillum_massiliense_JC206.RAST.CDS.2437 | -
dihydroneopterin aldolase | Dihydroneopterin → 2-Amino-4-hydroxy-6-hydroxymethyl-7,8-dihydropteridine + glycolaldehyde | cytoplasm | 4.1.2.25 | Noviherbaspirillum_massiliense_JC206.RAST.CDS.313 | -
2-amino-4-hydroxy-6-hydroxymethyldihydropteridine diphosphokinase | 2-Amino-4-hydroxy-6-hydroxymethyl-7,8-dihydropteridine + ATP → 2-Amino-4-hydroxy-6-hydroxymethyl-7,8-dihydropteridine diphosphate + AMP + proton | cytoplasm | 2.7.6.3 | Noviherbaspirillum_massiliense_JC206.RAST.CDS.2488 | -
5-Formethyltetrahydrofolate Cyclo-Ligase | 5-formyltetrahydrofolate(2-) + ATP → ADP + 5,10-Methenyltetrahydrofolate + hydrogenphosphate | cytoplasm | 6.3.3.2 | Noviherbaspirillum_massiliense_JC206.RAST.CDS.2776 | -
Methylenetetrahydrofolate Dehydrogenase (NADP) | 5,10-Methylenetetrahydrofolate + Nicotinamide adenine dinucleotide phosphate ⇌ 5,10-Methenyltetrahydrofolate + Nicotinamide adenine dinucleotide phosphate - reduced | cytoplasm | 1.5.1.5 | Noviherbaspirillum_massiliense_JC206.RAST.CDS.2328 and Noviherbaspirillum_massiliense_JC206.RAST.CDS.2328 | -
methylenetetrahydrofolate reductase NADPH2 | 5-Methyltetrahydrofolate + Nicotinamide adenine dinucleotide phosphate ⇌ 2 proton + 5,10-Methylenetetrahydrofolate + Nicotinamide adenine dinucleotide phosphate - reduced | cytoplasm | 1.5.1.20 | Noviherbaspirillum_massiliense_JC206.RAST.CDS.2777 | -
GTP 7, 8-8, 9-Dihydrolase | GTP + Water → Formamidopyrimidine nucleoside triphosphate | cytoplasm | 3.5.4.16 | Noviherbaspirillum_massiliense_JC206.RAST.CDS.3214 or Noviherbaspirillum_massiliense_JC206.RAST.CDS.426 | -
Formamidopyrimidine Nucleoside Triphosphate 7, 8-8, 9-Dihydrolase | Formamidopyrimidine nucleoside triphosphate + Water → 2,5-Diaminopyrimidine nucleoside triphosphate + Formate + proton | cytoplasm | 3.5.4.16 | Noviherbaspirillum_massiliense_JC206.RAST.CDS.3214 or Noviherbaspirillum_massiliense_JC206.RAST.CDS.426 | -
GTP 7, 8-8, 9-Dihydrolase | 2,5-Diaminopyrimidine nucleoside triphosphate → 2,5-Diamino-6-(5-triphosphoryl-3,4-trihydroxy-2-oxopentyl)- amino-4-oxopyrimidine | cytoplasm | 3.5.4.16 | Noviherbaspirillum_massiliense_JC206.RAST.CDS.3214 or Noviherbaspirillum_massiliense_JC206.RAST.CDS.426 | -
2-Amino-4-Hydroxy-6- (Erythro-1, 2, 3-Trihydroxypropyl) Dihydropteridine Triphosphate 7, 8-8, 9-Dihydrolase | 7,8-dihydroneopterin 3-triphosphate(4-) + Water → 2,5-Diamino-6-(5-triphosphoryl-3,4-trihydroxy-2-oxopentyl)- amino-4-oxopyrimidine | cytoplasm | 3.5.4.16 | Noviherbaspirillum_massiliense_JC206.RAST.CDS.3214 or Noviherbaspirillum_massiliense_JC206.RAST.CDS.426 | -

Genes: Noviherbaspirillum_massiliense_JC206.RAST.CDS.2822, Noviherbaspirillum_massiliense_JC206.RAST.CDS.161, Noviherbaspirillum_massiliense_JC206.RAST.CDS.2437, Noviherbaspirillum_massiliense_JC206.RAST.CDS.312, Noviherbaspirillum_massiliense_JC206.RAST.CDS.1180, Noviherbaspirillum_massiliense_JC206.RAST.CDS.3454, Noviherbaspirillum_massiliense_JC206.RAST.CDS.2062, Noviherbaspirillum_massiliense_JC206.RAST.CDS.313, Noviherbaspirillum_massiliense_JC206.RAST.CDS.2090, Noviherbaspirillum_massiliense_JC206.RAST.CDS.2776, Noviherbaspirillum_massiliense_JC206.RAST.CDS.2143, Noviherbaspirillum_massiliense_JC206.RAST.CDS.2488, Noviherbaspirillum_massiliense_JC206.RAST.CDS.2777, Noviherbaspirillum_massiliense_JC206.RAST.CDS.2328, Noviherbaspirillum_massiliense_JC206.RAST.CDS.3214, Noviherbaspirillum_massiliense_JC206.RAST.CDS.426

Subsystem: Folate metabolism